# Chloroalkane and chloroalkene degradation - Flavonifractor plautii
KEGG pathway fpla00625
Organism: Flavonifractor plautii (Prokaryotes > Bacteria > Clostridia > Flavonifractor)
Genes are placed on KEGG's reference pathway by orthology. The organism may not use every step.
Class: Metabolism > Xenobiotics biodegradation and metabolism

Reactions:
  Chloroacetaldehyde => Chloroacetic acid. Chloroacetaldehyde + NAD+ + H2O <=> Chloroacetic acid + NADH + H+ (R05286, EC 1.2.1.3). Catalysed by aldehyde dehydrogenase (NAD+): A4U99_05100.
  Chloroacetic acid => Glycolate. Chloroacetic acid + H2O <=> Glycolate + Hydrochloric acid (R05287, EC 3.8.1.2). Catalysed by 2-haloacid dehalogenase: A4U99_17110.
  trans-3-Chloroallyl aldehyde => trans-3-Chloroacrylic acid. trans-3-Chloroallyl aldehyde + H2O <=> trans-3-Chloroacrylic acid + 2 H+ (R05237, EC 1.2.1.3). Catalysed by aldehyde dehydrogenase (NAD+): A4U99_05100.
  cis-3-Chloroallyl aldehyde => cis-3-Chloroacrylic acid. cis-3-Chloroallyl aldehyde + H2O <=> cis-3-Chloroacrylic acid + 2 H+ (R05238, EC 1.2.1.3). Catalysed by aldehyde dehydrogenase (NAD+): A4U99_05100.
  Acetylene => Ethylene. Acetylene + Reduced ferredoxin + 2 H+ + ATP + H2O <=> Ethylene + Oxidized ferredoxin + ADP + Orthophosphate (R05496, EC 1.18.6.1). Catalysed by nitrogenase iron protein NifH: A4U99_06700.
